AGORA2 Pseudomonas mendocina NEB698: Butanoate metabolism
Organism: Pseudomonas mendocina NEB698
9 reactions and 16 genes.
Reactions are grouped by the subsystem they have in other AGORA2 strains.

1. Acetyl-CoA:acetoacetyl-CoA transferase, reversible, EC 2.8.3.8
   Acetoacetyl-CoA + Acetate <=> Acetoacetate + Acetyl-CoA  (cytoplasm)
   Genes: unknown gene and C7A17_RS13760

2. (R)-3-Hydroxybutanoate:NAD+ oxidoreductase, EC 1.1.1.30
   (R)-3-hydroxybutyrate + NAD+ <=> Acetoacetate + H+ + NADH  (cytoplasm)
   Genes: C7A17_RS19735

3. Acetyl-CoA:butyrate-CoA transferase, reversible, EC 2.8.3.8
   Acetate + Butanoyl-CoA <=> Acetyl-CoA + Butyrate  (cytoplasm)
   Genes: unknown gene and C7A17_RS13760

4. acyl-CoA dehydrogenase (hexanoyl-CoA), EC 1.3.8.1
   H+ + trans-Hex-2-enoyl-CoA + NADH <=> Hexanoyl-CoA (n-C6:0CoA) + NAD+  (cytoplasm)
   Genes: C7A17_RS25515 or C7A17_RS24885

5. Hydroxymethylglutaryl-CoA lyase, EC 4.1.3.4
   Hydroxymethylglutaryl-CoA => Acetoacetate + Acetyl-CoA  (cytoplasm)
   Genes: C7A17_RS23070 or C7A17_RS17640 or C7A17_RS21990

6. acetoacetyl-CoA reductase reversible
   Acetoacetyl-CoA + H+ + NADPH => (S)-3-hydroxybutanoyl-CoA(4-) + NADP+  (cytoplasm)
   Genes: C7A17_RS07590

7. (S)-3-Hydroxybutanoyl-coa[c] 3-epimerase, EC 5.1.2.3
   (S)-3-hydroxybutanoyl-CoA(4-) <=> (R)-3-hydroxybutanoyl-CoA(4-)  (cytoplasm)
   Genes: C7A17_RS01660 or C7A17_RS24640 or C7A17_RS08090

8. acyl-CoA dehydrogenase (butanoyl-CoA), EC 1.3.8.1
   crotonoyl-CoA(4-) + H+ + NADH <=> Butanoyl-CoA + NAD+  (cytoplasm)
   Genes: C7A17_RS24885 or C7A17_RS25515 or C7A17_RS25410 or C7A17_RS15760 or C7A17_RS00270 or C7A17_RS22030

9. acyl-CoA dehydrogenase (butanoyl-CoA)
   Butanoyl-CoA + FAD => crotonoyl-CoA(4-) + FADH2  (cytoplasm)
   Genes: C7A17_RS22010